N(7)-methylguanine-tRNA biosynthesis in Streptomyces luteolifulvus

Class: tRNA modification. Proteins placed by automatic annotation (unreviewed entries).

Member: tRNA (guanine(46)-N(7))-methyltransferase (EC 2.1.1.33). Genes: trmB (F7R91_04890, A0A6H9V3T7)
  guanosine(46) in tRNA + S-adenosyl-L-methionine = N(7)-methylguanosine(46) in tRNA + S-adenosyl-L-homocysteine [RHEA:42708]
